Purine metabolism - Tatumella ptyseos
KEGG pathway tpty00230
Organism: Tatumella ptyseos (Prokaryotes > Bacteria > Enterobacteria > Tatumella)
The steps and any description are KEGG's general ones. This genome's genes are matched to them by orthology.
Class: Metabolism > Nucleotide metabolism

[De novo purine biosynthesis, PRPP + glutamine => IMP (module M00048, complete in this genome)]
Step 1: 5-Phospho-alpha-D-ribose 1-diphosphate + L-Glutamine => 5-Phosphoribosylamine. 5-Phosphoribosylamine + Diphosphate + L-Glutamate <=> L-Glutamine + 5-Phospho-alpha-D-ribose 1-diphosphate + H2O (R01072, EC 2.4.2.14). Catalysed by amidophosphoribosyltransferase: purF (NCTC11468_02523).
Step 2: 5-Phosphoribosylamine => 5'-Phosphoribosylglycinamide. ATP + 5-Phosphoribosylamine + Glycine <=> ADP + Orthophosphate + 5'-Phosphoribosylglycinamide (R04144, EC 6.3.4.13). Catalysed by phosphoribosylamine---glycine ligase: purD (NCTC11468_00207).
Step 3: 5'-Phosphoribosylglycinamide => 5'-Phosphoribosyl-N-formylglycinamide. 10-Formyltetrahydrofolate + 5'-Phosphoribosylglycinamide <=> Tetrahydrofolate + 5'-Phosphoribosyl-N-formylglycinamide (R04325, EC 2.1.2.2). Catalysed by phosphoribosylglycinamide formyltransferase 1: purN (NCTC11468_02735). Alternatively: Formate + ATP + 5'-Phosphoribosylglycinamide <=> ADP + Orthophosphate + 5'-Phosphoribosyl-N-formylglycinamide (R06974, EC 6.3.1.21). Catalysed by phosphoribosylglycinamide formyltransferase 2: purT (NCTC11468_02111).
Step 4: 5'-Phosphoribosyl-N-formylglycinamide => 2-(Formamido)-N1-(5'-phosphoribosyl)acetamidine. ATP + 5'-Phosphoribosyl-N-formylglycinamide + L-Glutamine + H2O <=> ADP + Orthophosphate + 2-(Formamido)-N1-(5'-phosphoribosyl)acetamidine + L-Glutamate (R04463, EC 6.3.5.3). Catalysed by phosphoribosylformylglycinamidine synthase: purL_1 (NCTC11468_02818).
Step 5: 2-(Formamido)-N1-(5'-phosphoribosyl)acetamidine => Aminoimidazole ribotide. ATP + 2-(Formamido)-N1-(5'-phosphoribosyl)acetamidine <=> ADP + Orthophosphate + Aminoimidazole ribotide (R04208, EC 6.3.3.1). Catalysed by phosphoribosylformylglycinamidine cyclo-ligase: purM (NCTC11468_02734).
Step 6: Aminoimidazole ribotide => 5-Carboxyamino-1-(5-phospho-D-ribosyl)imidazole. ATP + Aminoimidazole ribotide + HCO3- <=> ADP + Orthophosphate + 5-Carboxyamino-1-(5-phospho-D-ribosyl)imidazole (R07404, EC 6.3.4.18). Catalysed by 5-(carboxyamino)imidazole ribonucleotide synthase: purK (NCTC11468_01117).
Step 7: 5-Carboxyamino-1-(5-phospho-D-ribosyl)imidazole <=> 1-(5-Phospho-D-ribosyl)-5-amino-4-imidazolecarboxylate (R07405, EC 5.4.99.18). Catalysed by 5-(carboxyamino)imidazole ribonucleotide mutase: purE (NCTC11468_01119).
Step 8: 1-(5-Phospho-D-ribosyl)-5-amino-4-imidazolecarboxylate <=> 1-(5'-Phosphoribosyl)-5-amino-4-(N-succinocarboxamide)-imidazole. ATP + 1-(5-Phospho-D-ribosyl)-5-amino-4-imidazolecarboxylate + L-Aspartate <=> ADP + Orthophosphate + 1-(5'-Phosphoribosyl)-5-amino-4-(N-succinocarboxamide)-imidazole (R04591, EC 6.3.2.6). Catalysed by phosphoribosylaminoimidazole-succinocarboxamide synthase: purC (NCTC11468_02724).
Step 9: 1-(5'-Phosphoribosyl)-5-amino-4-(N-succinocarboxamide)-imidazole <=> 1-(5'-Phosphoribosyl)-5-amino-4-imidazolecarboxamide. 1-(5'-Phosphoribosyl)-5-amino-4-(N-succinocarboxamide)-imidazole <=> Fumarate + 1-(5'-Phosphoribosyl)-5-amino-4-imidazolecarboxamide (R04559, EC 4.3.2.2). Catalysed by adenylosuccinate lyase: purB (NCTC11468_01537).
Step 10: 1-(5'-Phosphoribosyl)-5-amino-4-imidazolecarboxamide => 1-(5'-Phosphoribosyl)-5-formamido-4-imidazolecarboxamide. 10-Formyltetrahydrofolate + 1-(5'-Phosphoribosyl)-5-amino-4-imidazolecarboxamide <=> Tetrahydrofolate + 1-(5'-Phosphoribosyl)-5-formamido-4-imidazolecarboxamide (R04560, EC 2.1.2.3). Catalysed by phosphoribosylaminoimidazolecarboxamide formyltransferase / IMP cyclohydrolase: purH (NCTC11468_00208).
Step 11: 1-(5'-Phosphoribosyl)-5-formamido-4-imidazolecarboxamide <=> IMP. IMP + H2O <=> 1-(5'-Phosphoribosyl)-5-formamido-4-imidazolecarboxamide (R01127, EC 3.5.4.10). Catalysed by phosphoribosylaminoimidazolecarboxamide formyltransferase / IMP cyclohydrolase: purH.

[Adenine ribonucleotide degradation, AMP => Urate (module M00958, complete in this genome)]
Step 1: AMP => IMP. Reaction R00181. No gene is listed for this step.
Step 2: IMP => Inosine. IMP + H2O <=> Inosine + Orthophosphate (R01126, EC 3.1.3.5). Catalysed by 5'-nucleotidase: nagD (NCTC11468_01180); 5'/3'-nucleotidase: surE (NCTC11468_00923).
Step 3: From the substrate of step 1: AMP => Adenosine. AMP + H2O <=> Adenosine + Orthophosphate (R00183, EC 3.1.3.5). Catalysed by 5'-nucleotidase: nagD; 5'/3'-nucleotidase: surE.
Step 4: Adenosine => Inosine. Adenosine + H2O <=> Inosine + Ammonia (R01560, EC 3.5.4.4). Catalysed by adenosine deaminase: NCTC11468_01792; purine-nucleoside/S-methyl-5'-thioadenosine phosphorylase / adenosine deaminase: yfiH_1 (NCTC11468_02927), yfiH_2 (NCTC11468_03216).
Step 5: Inosine <=> Hypoxanthine. Inosine + Orthophosphate <=> Hypoxanthine + alpha-D-Ribose 1-phosphate (R01863, EC 2.4.2.1). Catalysed by purine-nucleoside phosphorylase: deoD (NCTC11468_00647); purine-nucleoside/S-methyl-5'-thioadenosine phosphorylase / adenosine deaminase: yfiH_1, yfiH_2; purine/pyrimidine-nucleoside phosphorylase: NCTC11468_01011.
Step 6: Hypoxanthine => Xanthine. Hypoxanthine + NAD+ + H2O <=> Xanthine + NADH + H+ (R01768, EC 1.17.1.4). Catalysed by xanthine dehydrogenase small subunit: hcrC (NCTC11468_01926); xanthine dehydrogenase large subunit: mop (NCTC11468_01925).
Step 7: Xanthine => Urate. Xanthine + NAD+ + H2O <=> Urate + NADH + H+ (R02103, EC 1.17.1.4). Catalysed by xanthine dehydrogenase small subunit: hcrC; xanthine dehydrogenase large subunit: mop.

[Guanine ribonucleotide biosynthesis, IMP => GDP,GTP (module M00050, complete in this genome)]
Step 1: IMP => Xanthosine 5'-phosphate. IMP + NAD+ + H2O <=> Xanthosine 5'-phosphate + NADH + H+ (R01130, EC 1.1.1.205). Catalysed by IMP dehydrogenase: guaB (NCTC11468_02756).
Step 2: Xanthosine 5'-phosphate => GMP. ATP + Xanthosine 5'-phosphate + Ammonia <=> AMP + Diphosphate + GMP (R01230, EC 6.3.5.2). Catalysed by GMP synthase (glutamine-hydrolysing): guaA_1 (NCTC11468_01893), guaA_2 (NCTC11468_02754), guaA_3 (NCTC11468_02755). Alternatively: ATP + Xanthosine 5'-phosphate + L-Glutamine + H2O <=> AMP + Diphosphate + GMP + L-Glutamate (R01231, EC 6.3.5.2). Catalysed by GMP synthase (glutamine-hydrolysing): guaA_1, guaA_2, guaA_3.
Step 3: GMP <=> GDP. ATP + GMP <=> ADP + GDP (R00332, EC 2.7.4.8). Catalysed by guanylate kinase: gmk (NCTC11468_03861).
Step 4: GDP <=> GTP. ATP + GDP <=> ADP + GTP (R00330, EC 2.7.4.6). Catalysed by nucleoside-diphosphate kinase: ndk (NCTC11468_02768).

[Adenine ribonucleotide biosynthesis, IMP => ADP,ATP (module M00049, complete in this genome)]
Step 1: IMP => N6-(1,2-Dicarboxyethyl)-AMP. GTP + IMP + L-Aspartate <=> GDP + Orthophosphate + N6-(1,2-Dicarboxyethyl)-AMP (R01135, EC 6.3.4.4). Catalysed by adenylosuccinate synthase: purA (NCTC11468_03269).
Step 2: N6-(1,2-Dicarboxyethyl)-AMP => AMP. N6-(1,2-Dicarboxyethyl)-AMP <=> Fumarate + AMP (R01083, EC 4.3.2.2). Catalysed by adenylosuccinate lyase: purB.
Step 3: AMP <=> ADP. ATP + AMP <=> 2 ADP (R00127, EC 2.7.4.3). Catalysed by adenylate kinase: adk (NCTC11468_01103).
Step 4: ADP <=> ATP. ATP + NDP <=> ADP + Nucleoside triphosphate (R00331, EC 2.7.4.6). Catalysed by nucleoside-diphosphate kinase: ndk.

[Deoxyribonucleotide biosynthesis, ADP/GDP/CDP/UDP => dATP/dGTP/dCTP/dUTP (module M00053, complete in this genome)]
Step 1: ADP => dADP. dADP + Thioredoxin disulfide + H2O <=> Thioredoxin + ADP (R02017, EC 1.17.4.1). Catalysed by ribonucleoside-diphosphate reductase alpha chain: nrdA (NCTC11468_02488); ribonucleoside-diphosphate reductase beta chain: nrdB (NCTC11468_02489).
Step 2: dADP <=> dATP. ATP + dADP <=> ADP + dATP (R01137, EC 2.7.4.6). Catalysed by nucleoside-diphosphate kinase: ndk.
Step 3: New starting compound: GDP => dGDP. dGDP + Thioredoxin disulfide + H2O <=> GDP + Thioredoxin (R02019, EC 1.17.4.1). Catalysed by ribonucleoside-diphosphate reductase alpha chain: nrdA; ribonucleoside-diphosphate reductase beta chain: nrdB.
Step 4: dGDP <=> dGTP. ATP + dGDP <=> ADP + dGTP (R01857, EC 2.7.4.6). Catalysed by nucleoside-diphosphate kinase: ndk.
Step 5: New starting compound: CDP => dCDP. dCDP + Thioredoxin disulfide + H2O <=> Thioredoxin + CDP (R02024, EC 1.17.4.1). Catalysed by ribonucleoside-diphosphate reductase alpha chain: nrdA; ribonucleoside-diphosphate reductase beta chain: nrdB.
Step 6: dCDP => dCTP. ATP + dCDP <=> ADP + dCTP (R02326, EC 2.7.4.6). Catalysed by nucleoside-diphosphate kinase: ndk.
Step 7: New starting compound: UDP => dUDP. dUDP + Thioredoxin disulfide + H2O <=> Thioredoxin + UDP (R02018, EC 1.17.4.1). Catalysed by ribonucleoside-diphosphate reductase alpha chain: nrdA; ribonucleoside-diphosphate reductase beta chain: nrdB.
Step 8: dUDP => dUTP. ATP + dUDP <=> ADP + dUTP (R02331, EC 2.7.4.6). Catalysed by nucleoside-diphosphate kinase: ndk.

[Guanine ribonucleotide degradation, GMP => Urate (module M00959, complete in this genome)]
Step 1: GMP => Guanosine. GMP + H2O <=> Guanosine + Orthophosphate (R01227, EC 3.1.3.5). Catalysed by 5'-nucleotidase: nagD; 5'/3'-nucleotidase: surE.
Step 2: Guanosine <=> Guanine. Guanosine + Orthophosphate <=> Guanine + alpha-D-Ribose 1-phosphate (R02147, EC 2.4.2.1). Catalysed by purine-nucleoside phosphorylase: deoD; purine-nucleoside/S-methyl-5'-thioadenosine phosphorylase / adenosine deaminase: yfiH_1, yfiH_2; purine/pyrimidine-nucleoside phosphorylase: NCTC11468_01011.
Step 3: Guanine => Xanthine. Guanine + H2O <=> Xanthine + Ammonia (R01676, EC 3.5.4.3). Catalysed by guanine deaminase: guaD (NCTC11468_01927).
Step 4: Xanthine => Urate. Reaction R02103 (hcrC, mop), as in step 7 of module M00958.

[Purine degradation, xanthine => urea (module M00546, partly present)]
Step 1: Xanthine => Urate. Reaction R02103 (hcrC, mop), as in step 7 of module M00958.
Step 2: Urate => 5-Hydroxyisourate. Urate + NADH + H+ + Oxygen <=> 5-Hydroxyisourate + NAD+ + H2O (R09514, EC 1.14.13.113). Catalysed by FAD-dependent urate hydroxylase: nagX (NCTC11468_01923), xlnD (NCTC11468_02749).
Step 3: 5-Hydroxyisourate => 5-Hydroxy-2-oxo-4-ureido-2,5-dihydro-1H-imidazole-5-carboxylate. 5-Hydroxyisourate + H2O <=> 5-Hydroxy-2-oxo-4-ureido-2,5-dihydro-1H-imidazole-5-carboxylate (R06601, EC 3.5.2.17). Catalysed by 5-hydroxyisourate hydrolase: hiuH (NCTC11468_02961).
Step 4: 5-Hydroxy-2-oxo-4-ureido-2,5-dihydro-1H-imidazole-5-carboxylate => (S)-Allantoin. 5-Hydroxy-2-oxo-4-ureido-2,5-dihydro-1H-imidazole-5-carboxylate <=> (S)-Allantoin + CO2 (R06604, EC 4.1.1.97). Catalysed by 2-oxo-4-hydroxy-4-carboxy-5-ureidoimidazoline decarboxylase: uao (NCTC11468_02962).
Step 5: (S)-Allantoin <=> Allantoate. (S)-Allantoin + H2O <=> Allantoate (R02425, EC 3.5.2.5). Catalysed by allantoinase: NCTC11468_02976.
Step 6: Allantoate <=> Urea. Reaction R02422. No gene is listed for this step.

[Further reactions]
  D-Ribose 5-phosphate => 5-Phospho-alpha-D-ribose 1-diphosphate. ATP + D-Ribose 5-phosphate <=> AMP + 5-Phospho-alpha-D-ribose 1-diphosphate (R01049, EC 2.7.6.1). Catalysed by ribose-phosphate pyrophosphokinase: prs (NCTC11468_01698).
  1-(5'-Phosphoribosyl)-5-amino-4-imidazolecarboxamide <=> 5-Amino-4-imidazolecarboxyamide. 1-(5'-Phosphoribosyl)-5-amino-4-imidazolecarboxamide + Diphosphate <=> 5-Amino-4-imidazolecarboxyamide + 5-Phospho-alpha-D-ribose 1-diphosphate (R04378, EC 2.4.2.7). Catalysed by adenine phosphoribosyltransferase: apt (NCTC11468_01098).
  AMP => Adenine. AMP + H2O <=> Adenine + D-Ribose 5-phosphate (R00182, EC 3.2.2.4). Catalysed by pyrimidine/purine-5'-nucleotide nucleosidase: ygdH (NCTC11468_00877).
  Hypoxanthine => IMP. IMP + Diphosphate <=> Hypoxanthine + 5-Phospho-alpha-D-ribose 1-diphosphate (R01132, EC 2.4.2.8). Catalysed by hypoxanthine phosphoribosyltransferase: hpt (NCTC11468_03054).
  Adenine <=> Deoxyadenosine. Deoxyadenosine + Orthophosphate <=> Adenine + 2-Deoxy-D-ribose 1-phosphate (R02557, EC 2.4.2.1). Catalysed by purine-nucleoside phosphorylase: deoD.
  dAMP <=> dADP. ATP + dAMP <=> ADP + dADP (R01547, EC 2.7.4.3). Catalysed by adenylate kinase: adk.
  dAMP <=> Deoxyadenosine. dAMP + H2O <=> Deoxyadenosine + Orthophosphate (R02088, EC 3.1.3.5, 3.1.3.89). Catalysed by 5'-nucleotidase: nagD; 5'/3'-nucleotidase: surE; 5'-nucleotidase: NCTC11468_01548; 5'-deoxynucleotidase: yfbR (NCTC11468_02511).
  Deoxyadenosine => Deoxyinosine. Deoxyadenosine + H2O <=> Deoxyinosine + Ammonia (R02556, EC 3.5.4.4). Catalysed by adenosine deaminase: NCTC11468_01792.
  Deoxyinosine <=> Hypoxanthine. Deoxyinosine + Orthophosphate <=> Hypoxanthine + 2-Deoxy-D-ribose 1-phosphate (R02748, EC 2.4.2.1). Catalysed by purine-nucleoside phosphorylase: deoD.
  AMP <=> Adenine. AMP + Diphosphate <=> Adenine + 5-Phospho-alpha-D-ribose 1-diphosphate (R00190, EC 2.4.2.7). Catalysed by adenine phosphoribosyltransferase: apt.
  Inosine <=> IMP. ATP + Inosine <=> ADP + IMP (R01131, EC 2.7.1.73). Catalysed by inosine kinase: gsk (NCTC11468_01105).
  Adenosine <=> Adenine. Adenosine + Orthophosphate <=> Adenine + alpha-D-Ribose 1-phosphate (R01561, EC 2.4.2.1). Catalysed by purine-nucleoside phosphorylase: deoD; purine-nucleoside/S-methyl-5'-thioadenosine phosphorylase / adenosine deaminase: yfiH_1, yfiH_2; purine/pyrimidine-nucleoside phosphorylase: NCTC11468_01011.
  Xanthine => Xanthosine 5'-phosphate. Xanthosine 5'-phosphate + Diphosphate <=> Xanthine + 5-Phospho-alpha-D-ribose 1-diphosphate (R02142, EC 2.4.2.22, 2.4.2.8). Catalysed by hypoxanthine phosphoribosyltransferase: hpt; xanthine phosphoribosyltransferase: gpt (NCTC11468_02947).
  Xanthosine 5'-phosphate => Xanthosine. Xanthosine 5'-phosphate + H2O <=> Xanthosine + Orthophosphate (R02719, EC 3.1.3.5). Catalysed by 5'-nucleotidase: nagD; 5'/3'-nucleotidase: surE.
  Xanthosine <=> Xanthine. Xanthosine + Orthophosphate <=> Xanthine + alpha-D-Ribose 1-phosphate (R02297, EC 2.4.2.1). Catalysed by purine-nucleoside phosphorylase: deoD; purine/pyrimidine-nucleoside phosphorylase: NCTC11468_01011.
  (S)-Allantoin <=> (R)(-)-Allantoin (R03925, EC 5.1.99.3). Catalysed by allantoin racemase: NCTC11468_01461.
  Allantoate => (S)-Ureidoglycine. Allantoate + H2O <=> (S)-Ureidoglycine + Ammonia + CO2 (R02423, EC 3.5.3.9). Catalysed by allantoate deiminase: hyuC (NCTC11468_02963).
  (S)-Ureidoglycolate => Oxalureate. (S)-Ureidoglycolate + NAD+ <=> Oxalureate + NADH + H+ (R02935, EC 1.1.1.350). Catalysed by ureidoglycolate dehydrogenase (NAD+): allD (NCTC11468_00687).
  Oxalureate => Oxamate + Carbamoyl phosphate. Carbamoyl phosphate + Oxamate <=> Orthophosphate + Oxalureate (R02937, EC 2.1.3.5). Catalysed by oxamate carbamoyltransferase: gatA_2 (NCTC11468_02973).
  Carbamoyl phosphate => HCO3- + Ammonia. ATP + Ammonia + HCO3- <=> ADP + Carbamoyl phosphate + H2O (R00150, EC 2.7.2.2). Catalysed by carbamate kinase: arcC1 (NCTC11468_00354).
  Oxamate => Oxalate + Ammonia. Oxamate + H2O <=> Oxalate + Ammonia (R11617, EC 3.5.1.126). Catalysed by oxamate amidohydrolase: ywrD (NCTC11468_02971).
  (S)-Ureidoglycolate => Oxalureate. (S)-Ureidoglycolate + NADP+ <=> Oxalureate + NADPH + H+ (R02936, EC 1.1.1.154). Catalysed by ureidoglycolate dehydrogenase (NAD+): allD.
  (S)-Ureidoglycine => Glycine + Oxalureate. (S)-Ureidoglycine + Glyoxylate <=> Glycine + Oxalureate (R10908, EC 2.6.1.112). Catalysed by (S)-ureidoglycine---glyoxylate transaminase: pucG (NCTC11468_02964).
  P1,P4-Bis(5'-adenosyl)tetraphosphate => ADP. P1,P4-Bis(5'-adenosyl)tetraphosphate + H2O <=> 2 ADP (R00125, EC 3.6.1.41). Catalysed by bis(5'-nucleosyl)-tetraphosphatase (symmetrical): apaH_1 (NCTC11468_03130).
  ATP => AMP. ATP + H2O <=> AMP + Diphosphate (R00087, EC 3.6.1.9). Catalysed by nucleoside triphosphate diphosphatase: mazG (NCTC11468_00887).
  ATP => 3',5'-Cyclic AMP. ATP <=> 3',5'-Cyclic AMP + Diphosphate (R00089, EC 4.6.1.1). Catalysed by adenylate cyclase, class 1: NCTC11468_03514.
  3',5'-Cyclic AMP => AMP. 3',5'-Cyclic AMP + H2O <=> AMP (R00191, EC 3.1.4.53). Catalysed by 3',5'-cyclic-AMP phosphodiesterase: cpdA (NCTC11468_00612).
  ATP => dATP. ATP + Formate <=> dATP + CO2 + H2O (R11634, EC 1.1.98.6). Catalysed by ribonucleoside-triphosphate reductase (formate): nrdD (NCTC11468_00345).
  GMP <=> Guanosine. ATP + Guanosine <=> ADP + GMP (R01228, EC 2.7.1.73). Catalysed by inosine kinase: gsk.
  Guanine => GMP. GMP + Diphosphate <=> Guanine + 5-Phospho-alpha-D-ribose 1-diphosphate (R01229, EC 2.4.2.22, 2.4.2.8). Catalysed by hypoxanthine phosphoribosyltransferase: hpt; xanthine phosphoribosyltransferase: gpt.
  dGTP => dGMP. dGTP + H2O <=> dGMP + Diphosphate (R01855, EC 3.6.1.-). Catalysed by XTP/dITP diphosphohydrolase: rdgB (NCTC11468_00722).
  dGMP <=> Deoxyguanosine. dGMP + H2O <=> Deoxyguanosine + Orthophosphate (R01968, EC 3.1.3.5, 3.1.3.89). Catalysed by 5'-nucleotidase: nagD; 5'/3'-nucleotidase: surE; 5'-nucleotidase: NCTC11468_01548; 5'-deoxynucleotidase: yfbR.
  dGMP <=> dGDP. ATP + dGMP <=> ADP + dGDP (R02090, EC 2.7.4.8). Catalysed by guanylate kinase: gmk.
  N6-Succino-2-amino-2'-deoxyadenylate => dZMP. N6-Succino-2-amino-2'-deoxyadenylate <=> dZMP + Fumarate (R12851, EC 4.3.2.2). Catalysed by adenylosuccinate lyase: purB.
  dZMP => dZDP. dZMP + ATP <=> dZDP + ADP (R12852, EC 2.7.4.8). Catalysed by guanylate kinase: gmk.
  dZDP => dZTP. dZDP + ATP <=> dZTP + ADP (R12853, EC 2.7.4.6). Catalysed by nucleoside-diphosphate kinase: ndk.
  Deoxyguanosine <=> Guanine. Deoxyguanosine + Orthophosphate <=> Guanine + 2-Deoxy-D-ribose 1-phosphate (R01969, EC 2.4.2.1). Catalysed by purine-nucleoside phosphorylase: deoD.
  dGTP => Deoxyguanosine. dGTP + H2O <=> Deoxyguanosine + Triphosphate (R01856, EC 3.1.5.1). Catalysed by dGTPase: dgt (NCTC11468_03035).
  GTP => GMP. GTP + H2O <=> GMP + Diphosphate (R00426, EC 3.6.1.9). Catalysed by nucleoside triphosphate diphosphatase: mazG.
  GTP => Guanosine 3'-diphosphate 5'-triphosphate. ATP + GTP <=> AMP + Guanosine 3'-diphosphate 5'-triphosphate (R00429, EC 2.7.6.5). Catalysed by GTP pyrophosphokinase: relA_2 (NCTC11468_00886); GTP diphosphokinase / guanosine-3',5'-bis(diphosphate) 3'-diphosphatase: spoT_2 (NCTC11468_03859).
  Guanosine 3'-diphosphate 5'-triphosphate <=> Guanosine 3',5'-bis(diphosphate). Guanosine 3'-diphosphate 5'-triphosphate + H2O <=> Guanosine 3',5'-bis(diphosphate) + Orthophosphate (R03409, EC 3.6.1.11, 3.6.1.40). Catalysed by exopolyphosphatase / guanosine-5'-triphosphate,3'-diphosphate pyrophosphatase: ppx_1 (NCTC11468_01637), ppx_2 (NCTC11468_02737), gppA (NCTC11468_03546).
  Guanosine 3',5'-bis(diphosphate) <=> GDP. Guanosine 3',5'-bis(diphosphate) + H2O <=> GDP + Diphosphate (R00336, EC 3.1.7.2). Catalysed by GTP diphosphokinase / guanosine-3',5'-bis(diphosphate) 3'-diphosphatase: spoT_2.
  GTP => 3',5'-Cyclic GMP. GTP <=> 3',5'-Cyclic GMP + Diphosphate (R00434, EC 4.6.1.1). Catalysed by adenylate cyclase, class 1: NCTC11468_03514.
  GTP => dGTP. GTP + Formate <=> dGTP + CO2 + H2O (R11633, EC 1.1.98.6). Catalysed by ribonucleoside-triphosphate reductase (formate): nrdD.
  ITP => IDP. ITP + H2O <=> IDP + Orthophosphate (R00719, EC 3.6.1.73). Catalysed by inosine/xanthosine triphosphatase: yjjX (NCTC11468_03163).
  IDP <=> ITP. ATP + IDP <=> ADP + ITP (R00722, EC 2.7.4.6). Catalysed by nucleoside-diphosphate kinase: ndk.
  ITP => IMP. ITP + H2O <=> IMP + Diphosphate (R00720, EC 3.6.1.66). Catalysed by XTP/dITP diphosphohydrolase: rdgB; nucleoside triphosphate diphosphatase: mazG.
  ADP-ribose => D-Ribose 5-phosphate. ADP-ribose + H2O <=> AMP + D-Ribose 5-phosphate (R01054, EC 3.6.1.13, 3.6.1.-). Catalysed by ADP-ribose diphosphatase: nudF (NCTC11468_00610); ADP compounds hydrolase: nudE_1 (NCTC11468_00076).
  alpha-D-Ribose 1-phosphate <=> D-Ribose 5-phosphate (R01057, EC 5.4.2.2, 5.4.2.7). Catalysed by phosphoglucomutase: pgm (NCTC11468_01197); phosphopentomutase: deoB (NCTC11468_00646).
  XTP => Xanthosine 5'-phosphate. XTP + H2O <=> Xanthosine 5'-phosphate + Diphosphate (R02720, EC 3.6.1.66). Catalysed by XTP/dITP diphosphohydrolase: rdgB.
  dIDP <=> dITP. ATP + dIDP <=> ADP + dITP (R03530, EC 2.7.4.6). Catalysed by nucleoside-diphosphate kinase: ndk.
  dITP => 2'-Deoxyinosine 5'-phosphate. dITP + H2O <=> 2'-Deoxyinosine 5'-phosphate + Diphosphate (R03531, EC 3.6.1.66). Catalysed by XTP/dITP diphosphohydrolase: rdgB.
  3'-AMP => Adenosine. 3'-AMP + H2O <=> Adenosine + Orthophosphate (R01562, EC 3.1.3.6). Catalysed by 5'/3'-nucleotidase: surE.
  Guanosine 3'-phosphate => Guanosine. Guanosine 3'-phosphate + H2O <=> Guanosine + Orthophosphate (R02148, EC 3.1.3.6). Catalysed by 5'/3'-nucleotidase: surE.
  Sulfate => Adenylyl sulfate. ATP + Sulfate <=> Diphosphate + Adenylyl sulfate (R00529, EC 2.7.7.4). Catalysed by sulfate adenylyltransferase subunit 1: cysN (NCTC11468_00916); sulfate adenylyltransferase subunit 2: cysD (NCTC11468_00915).
  Adenylyl sulfate => 3'-Phosphoadenylyl sulfate. ATP + Adenylyl sulfate <=> ADP + 3'-Phosphoadenylyl sulfate (R00509, EC 2.7.1.25). Catalysed by adenylylsulfate kinase: cysC (NCTC11468_00917).

[Modules complete in this genome]
  De novo purine biosynthesis, PRPP + glutamine => IMP (M00048)
  Adenine ribonucleotide biosynthesis, IMP => ADP,ATP (M00049)
  Guanine ribonucleotide biosynthesis, IMP => GDP,GTP (M00050)
  Deoxyribonucleotide biosynthesis, ADP/GDP/CDP/UDP => dATP/dGTP/dCTP/dUTP (M00053)
  PRPP biosynthesis, ribose-5P => PRPP (M00005)
  Guanine ribonucleotide degradation, GMP => Urate (M00959)
  Adenine ribonucleotide degradation, AMP => Urate (M00958)
